Gut microbiome atlas model msp_0393: Phenylalanine metabolism
Organism: unclassified Ruminococcaceae (metagenomic species pangenome msp_0393)
12 reactions.
The model file names no subsystems; reactions are grouped by the subsystem or pathway that their identifiers have in BiGG, VMH, KEGG or MetaCyc, so a group may be only a fragment of its pathway.

1. acetaldehyde:NAD+ oxidoreductase (CoA-acetylating), EC 1.2.1.10
   NAD + CoA + Acetaldehyde -> NADH + Acetyl-CoA + H+  (cytosol)

2. L-Phenylalanine:2-oxoglutarate aminotransferase, EC 2.6.1.1, 2.6.1.1, 2.6.1.9, 2.6.1.5, 2.6.1.57, 2.6.1.58, 2.6.1.9
   2-Oxoglutarate + L-Phenylalanine <-> L-Glutamate + Phenylpyruvate  (cytosol)

3. Phenylpyruvate:oxygen oxidoreductase (hydroxylating,decarboxylating), EC 1.13.11.27
   O2 + Phenylpyruvate -> CO2 + 2-Hydroxyphenylacetate  (cytosol)

4. 4-hydroxy-2-oxopentanoate pyruvate-lyase, EC 4.1.3.39
   Pyruvate + Acetaldehyde <-> 4-Hydroxy-2-oxovalerate  (cytosol)

5. Succinyl-CoA:acetyl-CoA C-acyltransferase, EC 2.3.1.16, 2.3.1.174
   CoA + 3-Oxoadipyl-CoA -> Acetyl-CoA + Succinyl-CoA  (cytosol)

6. N-Benzoylglycine amidohydrolase, EC 3.5.1.32
   H2O + Hippurate <-> Glycine + Benzoate  (cytosol)

7. Phenylpropanoate:NAD+ delta2-oxidoreductase, EC 1.3.1.31
   NADH + H+ + (E)-Cinnamate -> NAD + Phenylpropanoate  (cytosol)

8. Phenylglyoxylate:NAD+ oxidoreductase, EC 1.2.1.58
   NAD + CoA + Benzoylformate -> NADH + CO2 + Benzoyl-CoA  (cytosol)

9. 2-phenylacetamide amidohydrolase, EC 3.5.1.4
   H2O + H+ + 2-Phenylacetamide <-> NH3 + PACT  (cytosol)

10. Phenylacetate:CoA ligase, EC 6.2.1.30
   ATP + CoA + PACT -> PPi + AMP + Phenylacetyl-CoA  (cytosol)

11. 2-hydroxy-6-ketonona-2,4-dienedioic acid hydrolase, EC 3.7.1.-
   H2O + 2-Hydroxy-6-oxonona-2,4-diene-1,9-dioate -> Succinate + H+ + Oxopent-4-enoate  (cytosol)

12. 2-hydroxy-6-ketononotrienedioate hydrolase, EC 3.7.1.-
   H2O + 2-Hydroxy-6-ketononatrienedioate -> H+ + Fumarate + Oxopent-4-enoate  (cytosol)